Organism: Alternaria burnsii. Proteins placed by automatic annotation (unreviewed entries).

Sub-pathway: xanthine from guanine
Step 1 of 1: guanine deaminase (EC 3.5.4.3). Genes: GT037_000331 (A0A8H7EKE1)
  guanine + H2O + H(+) = xanthine + NH4(+) [RHEA:14665]

Pathway: guanine degradation (purine metabolism) in Alternaria burnsii.
